Organism: Aurantiacibacter arachoides. Proteins placed by automatic annotation (unreviewed entries).

Sub-pathway: IMP from 5-formamido-1-(5-phospho-D-ribosyl)imidazole-4-carboxamide
Step 1 of 1: IMP cyclohydrolase (EC 3.5.4.10); phosphoribosylaminoimidazolecarboxamide formyltransferase (EC 2.1.2.3). Genes: purH (GRI62_13240, A0A845A1Y8)
  IMP + H2O = 5-formamido-1-(5-phospho-D-ribosyl)imidazole-4-carboxamide [RHEA:18445]
  (6R)-10-formyltetrahydrofolate + 5-amino-1-(5-phospho-beta-D-ribosyl)imidazole-4-carboxamide = 5-formamido-1-(5-phospho-D-ribosyl)imidazole-4-carboxamide + (6S)-5,6,7,8-tetrahydrofolate [RHEA:22192]

Sub-pathway: N(1)-(5-phospho-D-ribosyl)glycinamide from 5-phospho-alpha-D-ribose 1-diphosphate
Step 1 of 2: amidophosphoribosyltransferase (EC 2.4.2.14). Genes: purF (GRI62_07185, A0A845A375)
  5-phospho-beta-D-ribosylamine + L-glutamate + diphosphate = 5-phospho-alpha-D-ribose 1-diphosphate + L-glutamine + H2O [RHEA:14905]
Step 2 of 2: phosphoribosylamine--glycine ligase (EC 6.3.4.13). Genes: purD (GRI62_13385, A0A845A225)
  5-phospho-beta-D-ribosylamine + glycine + ATP = N(1)-(5-phospho-beta-D-ribosyl)glycinamide + ADP + phosphate + H(+) [RHEA:17453]

Sub-pathway: N(2)-formyl-N(1)-(5-phospho-D-ribosyl)glycinamide from N(1)-(5-phospho-D-ribosyl)glycinamide (10-formyl THF route)
Step 1 of 1: phosphoribosylglycinamide formyltransferase 1 (EC 2.1.2.2). Genes: purN (GRI62_08515, A0A845A7X3)
  N(1)-(5-phospho-beta-D-ribosyl)glycinamide + (6R)-10-formyltetrahydrofolate = N(2)-formyl-N(1)-(5-phospho-beta-D-ribosyl)glycinamide + (6S)-5,6,7,8-tetrahydrofolate + H(+) [RHEA:15053]

Sub-pathway: 5-amino-1-(5-phospho-D-ribosyl)imidazole from N(2)-formyl-N(1)-(5-phospho-D-ribosyl)glycinamide
Step 1 of 2: phosphoribosylformylglycinamidine synthase (EC 6.3.5.3). Genes: purL (GRI62_06735, A0A845A1F9), purS (GRI62_08455, A0A845A3Z4)
  N(2)-formyl-N(1)-(5-phospho-beta-D-ribosyl)glycinamide + L-glutamine + ATP + H2O = 2-formamido-N(1)-(5-O-phospho-beta-D-ribosyl)acetamidine + L-glutamate + ADP + phosphate + H(+) [RHEA:17129]
Step 1 of 2: phosphoribosylformylglycinamidine synthase (EC 6.3.5.3); glutaminase (EC 3.5.1.2). Genes: purQ (GRI62_08460, A0A845A126)
  N(2)-formyl-N(1)-(5-phospho-beta-D-ribosyl)glycinamide + L-glutamine + ATP + H2O = 2-formamido-N(1)-(5-O-phospho-beta-D-ribosyl)acetamidine + L-glutamate + ADP + phosphate + H(+) [RHEA:17129]
  L-glutamine + H2O = L-glutamate + NH4(+) [RHEA:15889]
Step 2 of 2: phosphoribosylformylglycinamidine cyclo-ligase (EC 6.3.3.1). Genes: purM (GRI62_08510, A0A845A138)
  2-formamido-N(1)-(5-O-phospho-beta-D-ribosyl)acetamidine + ATP = 5-amino-1-(5-phospho-beta-D-ribosyl)imidazole + ADP + phosphate + H(+) [RHEA:23032]

Sub-pathway: 5-amino-1-(5-phospho-D-ribosyl)imidazole-4-carboxylate from 5-amino-1-(5-phospho-D-ribosyl)imidazole (N5-CAIR route)
Step 1 of 2: 5-(carboxyamino)imidazole ribonucleotide synthase (EC 6.3.4.18). Genes: purK (GRI62_14045, A0A845A2F9)
  5-amino-1-(5-phospho-beta-D-ribosyl)imidazole + hydrogencarbonate + ATP = 5-carboxyamino-1-(5-phospho-D-ribosyl)imidazole + ADP + phosphate + 2 H(+) [RHEA:19317]
Step 2 of 2: 5-(carboxyamino)imidazole ribonucleotide mutase (EC 5.4.99.18). Genes: purE (GRI62_14050, A0A845A5P1)
  5-carboxyamino-1-(5-phospho-D-ribosyl)imidazole + H(+) = 5-amino-1-(5-phospho-D-ribosyl)imidazole-4-carboxylate [RHEA:13193]

Sub-pathway: 5-amino-1-(5-phospho-D-ribosyl)imidazole-4-carboxamide from 5-amino-1-(5-phospho-D-ribosyl)imidazole-4-carboxylate
Step 1 of 2: phosphoribosylaminoimidazolesuccinocarboxamide synthase (EC 6.3.2.6). Genes: purC (GRI62_08445, A0A845A0H5)
  5-amino-1-(5-phospho-D-ribosyl)imidazole-4-carboxylate + L-aspartate + ATP = (2S)-2-[5-amino-1-(5-phospho-beta-D-ribosyl)imidazole-4-carboxamido]succinate + ADP + phosphate + 2 H(+) [RHEA:22628]
Step 2 of 2: adenylosuccinate lyase (EC 4.3.2.2). Genes: GRI62_04370 (A0A844ZXK2)
  (2S)-2-[5-amino-1-(5-phospho-beta-D-ribosyl)imidazole-4-carboxamido]succinate = 5-amino-1-(5-phospho-beta-D-ribosyl)imidazole-4-carboxamide + fumarate [RHEA:23920]
  N(6)-(1,2-dicarboxyethyl)-AMP = fumarate + AMP [RHEA:16853]

Pathway: IMP biosynthesis via de novo pathway (purine metabolism) in Aurantiacibacter arachoides.
